EMBL GEMs Halobacillus karajensis DSM 14948: Anaplerotic Reactions
Organism: Halobacillus karajensis DSM 14948
7 reactions and 8 genes.
The model file names no subsystems; reactions are grouped by the subsystem or pathway that their identifiers have in BiGG, VMH, KEGG or MetaCyc, so a group may be only a fragment of its pathway.

1. Isocitrate lyase (ICL), EC 4.1.3.1
   Isocitrate -> Glyoxylate + Succinate  (cytosol)
   Genes: WP_074732939.1

2. Malate synthase (MALS), EC 2.3.3.9
   Acetyl-CoA + Glyoxylate + H2O -> CoA + H+ + L-Malate  (cytosol)
   Genes: WP_074732940.1

3. Malic enzyme (NAD) (ME1), EC 1.1.1.39
   L-Malate + NAD+ -> CO2 + NADH + Pyruvate  (cytosol)
   Genes: WP_035510465.1

4. Malic enzyme (NADP) (ME2), EC 1.1.1.40
   L-Malate + NADP+ -> CO2 + NADPH + Pyruvate  (cytosol)
   Genes: WP_035509623.1 or WP_035510465.1

5. Inorganic diphosphatase (PPA), EC 3.6.1.1
   H2O + Diphosphate -> H+ + 2 Phosphate  (cytosol)
   Genes: WP_035509634.1 or WP_074734105.1

6. Phosphoenolpyruvate carboxylase (PPC), EC 4.1.1.31
   CO2 + H2O + Phosphoenolpyruvate -> H+ + Oxaloacetate + Phosphate  (cytosol)
   Genes: WP_035508480.1

7. Phosphoenolpyruvate carboxykinase (PPCK), EC 4.1.1.49
   ATP + Oxaloacetate -> ADP + CO2 + Phosphoenolpyruvate  (cytosol)
   Genes: WP_035511360.1

Genes: WP_074732939.1, WP_074732940.1, WP_035510465.1, WP_035509623.1, WP_035509634.1, WP_074734105.1, WP_035508480.1, WP_035511360.1